Organism: Brettanomyces nanus. Proteins placed by automatic annotation (unreviewed entries).

Sub-pathway: L-alpha-aminoadipate from 2-oxoglutarate
Step 1 of 5: homocitrate synthase (EC 2.3.3.14). Genes: FOA43_000184 (A0A875RVG4), LYS21 (FOA43_003157, A0A875S635)
  acetyl-CoA + 2-oxoglutarate + H2O = (2R)-homocitrate + CoA + H(+) [RHEA:12929]
Step 3 of 5: homoaconitate hydratase (EC 4.2.1.36). Genes: LYS4 (FOA43_001879, A0A875S0Q5)
  (2R,3S)-homoisocitrate = cis-homoaconitate + H2O [RHEA:15485]

Sub-pathway: L-lysine from L-alpha-aminoadipate (fungal route)
Step 1 of 3: L-aminoadipate-semialdehyde dehydrogenase (EC 1.2.1.31); L-2-aminoadipate reductase (EC 1.2.1.95). Genes: FOA43_003074 (A0A875S5U4)
  (S)-2-amino-6-oxohexanoate + NAD(+) + H2O = L-2-aminoadipate + NADH + 2 H(+) [RHEA:12308]
  (S)-2-amino-6-oxohexanoate + AMP + diphosphate + NADP(+) = L-2-aminoadipate + NADPH + ATP + H(+) [RHEA:46936]
  (S)-2-amino-6-oxohexanoate + NADP(+) + H2O = L-2-aminoadipate + NADPH + 2 H(+) [RHEA:12304]
Step 3 of 3: saccharopine dehydrogenase (NAD(+), L-lysine-forming) (EC 1.5.1.7). Genes: LYS1 (FOA43_002432, A0A875RZY0)
  L-saccharopine + NAD(+) + H2O = L-lysine + 2-oxoglutarate + NADH + H(+) [RHEA:12440]

Pathway: L-lysine biosynthesis via AAA pathway (amino-acid biosynthesis) in Brettanomyces nanus.
